One subsystem of EMBL GEMs Pedosphaera parvula Ellin514, a genome-scale metabolic model of Pedosphaera parvula Ellin514: 4 reactions and 4 genes.
The model file names no subsystems; reactions are grouped by the subsystem or pathway that their identifiers have in BiGG, VMH, KEGG or MetaCyc, so a group may be only a fragment of its pathway.

1. Glycine C acetyltransferase  irreversible, EC 2.3.1.37
   L-2-Amino-3-oxobutanoate + CoA → Acetyl-CoA + Glycine  (cytosol)
   Genes: WP_007418100.1

2. HSDx, EC 1.1.1.3
   L-Homoserine + NAD+ ⇌ L-Aspartate 4-semialdehyde + H+ + NADH  (cytosol)
   Genes: WP_007413012.1

3. L-allo-Threonine Aldolase, EC 4.1.2.5
   L-Allo-threonine → Acetaldehyde + Glycine  (cytosol)
   Genes: WP_007416336.1

4. Threonine aldolase, EC 4.1.2.5
   L-Threonine → Acetaldehyde + Glycine  (cytosol)
   Genes: WP_007416336.1 or WP_007417699.1

Subsystem: Glycine, serine, alanine, and threonine metabolism